# Autophagy - other - Lutzomyia longipalpis
KEGG pathway lll04136
Organism: Lutzomyia longipalpis (Eukaryotes > Animals > Insects > Diptera)
Projected from a reference pathway through KEGG orthologs, so not all of it need apply to this organism.
Only part of this genome's gene assignments is listed here.
Class: Cellular Processes > Transport and catabolism

Interactions and regulation (reference wiring, genes placed by orthology):
Key: -> activation, -| inhibition, => induced expression, =| repressed expression, --- binding, -+- dissociation, ..> indirect effect, -/- lost interaction, ... state change.
raptor --- Tor
Tor --- Lst8
the complex of raptor + Tor + Lst8 -| the complex of Atg1 + 129793516 [ATG13] + Atg101 (phosphorylation)
the complex of raptor + Tor + Lst8 -> Tap42
Tap42 -> mts
mts -| the complex of Atg1 + 129793516 [ATG13] + Atg101 (dephosphorylation)
Atg1 -> 129793516 [ATG13]
129793516 [ATG13] --- Atg101
Pi3K59F -> 1-Phosphatidyl-D-myo-inositol (phosphorylation)
Atg10 -> Atg12
Atg5 --- Atg12
Atg16 --- the complex of Atg12 + Atg5
the complex of Atg16 + Atg12 + Atg5 -> 129794938 [GABARAP] (indirect effect)
the complex of Atg16 + Atg12 + Atg5 -> Atg3
Atg3 -> 129794938 [GABARAP]
Atg4b/Atg4a -> 129794938 [GABARAP]
Atg4b/Atg4a -| the complex of 129794938 [GABARAP] + Phosphatidylethanolamine
Atg7 -> Atg12; 129794938 [GABARAP]

Genes:
Pi3K59F (129786561): phosphatidylinositol 3-kinase [K00914; EC 2.7.1.137]
mts (129789427): serine/threonine-protein phosphatase 2A catalytic subunit [K04382; EC 3.1.3.16]
Tor (129790641): serine/threonine-protein kinase mTOR [K07203; EC 2.7.11.1]
raptor (129794059): regulatory associated protein of mTOR [K07204]
Lst8 (129789439): target of rapamycin complex subunit LST8 [K08266]
Atg1 (129792717): serine/threonine-protein kinase ULK2 [K08269; EC 2.7.11.1]
129793516: autophagy-related protein 13 [K08331]
Vps15 (129788187): phosphoinositide-3-kinase, regulatory subunit 4 [K08333; EC 2.7.11.1]
Atg6 (129787984): beclin [K08334]
Atg12 (129793868): ubiquitin-like protein ATG12 [K08336]
Atg7 (129787539): ubiquitin-like modifier-activating enzyme ATG7 [K08337]
Atg5 (129797381): autophagy-related protein 5 [K08339]
129794938: GABA(A) receptor-associated protein [K08341]
Atg4b (129787421): cysteine protease ATG4C [K08342; EC 3.4.22.-]
Atg4a (129791149): cysteine protease ATG4A [K08342; EC 3.4.22.-]
Atg3 (129796702): ubiquitin-like-conjugating enzyme ATG3 [K08343]
Tap42 (129789079): immunoglobulin-binding protein 1 [K17606]
Atg10 (129792302): ubiquitin-like-conjugating enzyme ATG10 [K17888]
Atg16 (129786760): autophagy-related protein 16-1 [K17890]
129788085: autophagy-related protein 2 [K17906]
Atg9 (129796058): autophagy-related protein 9 [K17907]
Atg18a (129792842): autophagy-related protein 18 [K17908]
Atg101 (129788493): autophagy-related protein 101 [K19730]
